Organism: Petunia axillaris
Source: PlantRegMap
Method: promoter scan with the factor's binding motif, no further support

Genes with the motif in their promoter (532):
Peaxi162Scf00000g00708, Peaxi162Scf00000g00776, Peaxi162Scf00001g03910, Peaxi162Scf00002g00013, Peaxi162Scf00002g00019, Peaxi162Scf00002g01416, Peaxi162Scf00002t00091, Peaxi162Scf00003g00069, Peaxi162Scf00003g00342, Peaxi162Scf00003g01723, Peaxi162Scf00003g02636, Peaxi162Scf00003g02825, Peaxi162Scf00003g02839, Peaxi162Scf00003g03547, Peaxi162Scf00003g05351, Peaxi162Scf00004g01518, Peaxi162Scf00005g00118, Peaxi162Scf00005g01017, Peaxi162Scf00005g04415, Peaxi162Scf00006g00426, Peaxi162Scf00006g02414, Peaxi162Scf00007g00318, Peaxi162Scf00007t00171, Peaxi162Scf00008g00213, Peaxi162Scf00008g00438,
Peaxi162Scf00008g01815, Peaxi162Scf00008g01918, Peaxi162Scf00008g01924, Peaxi162Scf00010g00362, Peaxi162Scf00011g01635, Peaxi162Scf00011t00071, Peaxi162Scf00012g01521, Peaxi162Scf00012g02112, Peaxi162Scf00012g03011, Peaxi162Scf00013g00303, Peaxi162Scf00013g00410, Peaxi162Scf00013t00011, Peaxi162Scf00015g00025, Peaxi162Scf00015g00243, Peaxi162Scf00015g00532, Peaxi162Scf00015g02810, Peaxi162Scf00016g01742, Peaxi162Scf00016g02253, Peaxi162Scf00016g03013, Peaxi162Scf00016g03335, Peaxi162Scf00016g03350, Peaxi162Scf00017g02524, Peaxi162Scf00017g02913, Peaxi162Scf00017g03130, Peaxi162Scf00018g00193,
Peaxi162Scf00018g00252, Peaxi162Scf00021g01219, Peaxi162Scf00021g02112, Peaxi162Scf00021g02113, Peaxi162Scf00022g01210, Peaxi162Scf00023g00102, Peaxi162Scf00024g02221, Peaxi162Scf00025g02120, Peaxi162Scf00026g00026, Peaxi162Scf00026g02515, Peaxi162Scf00029g00127, Peaxi162Scf00032g02619, Peaxi162Scf00032g02724, Peaxi162Scf00033g00212, Peaxi162Scf00033g01918, Peaxi162Scf00033g02825, Peaxi162Scf00035g02918, Peaxi162Scf00036g00318, Peaxi162Scf00036g02120, Peaxi162Scf00036g02124, Peaxi162Scf00038g00920, Peaxi162Scf00038g01136, Peaxi162Scf00038g01441, Peaxi162Scf00038g01725, Peaxi162Scf00039g00424,
Peaxi162Scf00039g01233, Peaxi162Scf00039g02111, Peaxi162Scf00040g00326, Peaxi162Scf00041g00091, Peaxi162Scf00042g00215, Peaxi162Scf00042g00274, Peaxi162Scf00042g02729, Peaxi162Scf00043g00272, Peaxi162Scf00045g00028, Peaxi162Scf00045g00628, Peaxi162Scf00045g00811, Peaxi162Scf00045g01641, Peaxi162Scf00045g01736, Peaxi162Scf00045g01939, Peaxi162Scf00045g01945, Peaxi162Scf00045g10139, Peaxi162Scf00046g00021, Peaxi162Scf00046g00171, Peaxi162Scf00047g00327, Peaxi162Scf00047g00728, Peaxi162Scf00047g01927, Peaxi162Scf00049g00075, Peaxi162Scf00049g00085, Peaxi162Scf00049g01719, Peaxi162Scf00050g00146,
Peaxi162Scf00050g02022, Peaxi162Scf00053g00006, Peaxi162Scf00053g00228, Peaxi162Scf00055g00149, Peaxi162Scf00057g00116, Peaxi162Scf00057g00228, Peaxi162Scf00057g00622, Peaxi162Scf00057g10136, Peaxi162Scf00058g00007, Peaxi162Scf00058g00126, Peaxi162Scf00058g00155, Peaxi162Scf00058g00179, Peaxi162Scf00059g02110, Peaxi162Scf00060g00124, Peaxi162Scf00061g00917, Peaxi162Scf00064g00054, Peaxi162Scf00064g00122, Peaxi162Scf00064g00910, Peaxi162Scf00064g01134, Peaxi162Scf00065g00521, Peaxi162Scf00065g10111, Peaxi162Scf00068g01812, Peaxi162Scf00069g00161, Peaxi162Scf00069g01710, Peaxi162Scf00070g00121,
Peaxi162Scf00071g00139, Peaxi162Scf00071g00649, Peaxi162Scf00072g00059, Peaxi162Scf00072g01014, Peaxi162Scf00074g00019, Peaxi162Scf00074g00435, Peaxi162Scf00074g01023, Peaxi162Scf00074g01736, Peaxi162Scf00074t00161, Peaxi162Scf00075g01630, Peaxi162Scf00076g10023, Peaxi162Scf00077g00117, Peaxi162Scf00077g00125, Peaxi162Scf00078g00825, Peaxi162Scf00079g00137, Peaxi162Scf00079g00249, Peaxi162Scf00079g02322, Peaxi162Scf00082g00013, Peaxi162Scf00082g00177, Peaxi162Scf00082g10216, Peaxi162Scf00083g01719, Peaxi162Scf00083g01720, Peaxi162Scf00084g00922, Peaxi162Scf00088g00616, Peaxi162Scf00088g01010,
Peaxi162Scf00088g01117, Peaxi162Scf00089g00142, Peaxi162Scf00094g00161, Peaxi162Scf00095g00217, Peaxi162Scf00096g00152, Peaxi162Scf00097g00072, Peaxi162Scf00097g00073, Peaxi162Scf00102g00164, Peaxi162Scf00102g00189, Peaxi162Scf00102g01130, Peaxi162Scf00102g01135, Peaxi162Scf00102g01857, Peaxi162Scf00106g00109, Peaxi162Scf00110g00153, Peaxi162Scf00111g00008, Peaxi162Scf00111g00021, Peaxi162Scf00111g00115, Peaxi162Scf00115g00132, Peaxi162Scf00117g00418, Peaxi162Scf00117g00711, Peaxi162Scf00119g00829, Peaxi162Scf00121g00101, Peaxi162Scf00121g00617, Peaxi162Scf00122g02122, Peaxi162Scf00122t00061,
Peaxi162Scf00123g01721, Peaxi162Scf00126g00093, Peaxi162Scf00126g00115, Peaxi162Scf00126g00231, Peaxi162Scf00128g00025, Peaxi162Scf00128g00731, Peaxi162Scf00128g00942, Peaxi162Scf00128g01033, Peaxi162Scf00129g01676, Peaxi162Scf00130g00519, Peaxi162Scf00131g00007, Peaxi162Scf00131g00027, Peaxi162Scf00132g00079, Peaxi162Scf00134g00033, Peaxi162Scf00134g02031, Peaxi162Scf00135g01114, Peaxi162Scf00135g01413, Peaxi162Scf00140g00111, Peaxi162Scf00140g01345, Peaxi162Scf00140g01352, Peaxi162Scf00140g01356, Peaxi162Scf00141g00093, Peaxi162Scf00147g00038, Peaxi162Scf00148g00114, Peaxi162Scf00149g00049,
Peaxi162Scf00151g00313, Peaxi162Scf00152g00085, Peaxi162Scf00153g01013, Peaxi162Scf00154g00520, Peaxi162Scf00154g01023, Peaxi162Scf00154g01138, Peaxi162Scf00154g01147, Peaxi162Scf00156g00062, Peaxi162Scf00158g10012, Peaxi162Scf00159g00034, Peaxi162Scf00159g00912, Peaxi162Scf00159g01112, Peaxi162Scf00160g01336, Peaxi162Scf00161g00512, Peaxi162Scf00161g01217, Peaxi162Scf00162g00416, Peaxi162Scf00164g00091, Peaxi162Scf00164g00218, Peaxi162Scf00165g01320, Peaxi162Scf00166g00035, Peaxi162Scf00166g00428, Peaxi162Scf00166g01119, Peaxi162Scf00167g00732, Peaxi162Scf00169g00035, Peaxi162Scf00171g00093,
Peaxi162Scf00171g00130, Peaxi162Scf00174g01622, Peaxi162Scf00176g01520, Peaxi162Scf00178g00411, Peaxi162Scf00179g00627, Peaxi162Scf00189g00519, Peaxi162Scf00192g00114, Peaxi162Scf00197t00001, Peaxi162Scf00198g00514, Peaxi162Scf00198g00515, Peaxi162Scf00198g01117, Peaxi162Scf00199g00810, Peaxi162Scf00201g00333, Peaxi162Scf00205g00010, Peaxi162Scf00207g00135, Peaxi162Scf00207g00948, Peaxi162Scf00207g01214, Peaxi162Scf00207g01363, Peaxi162Scf00207g01428, Peaxi162Scf00207g01541, Peaxi162Scf00213g00071, Peaxi162Scf00217g00812, Peaxi162Scf00222g01021, Peaxi162Scf00223g00031, Peaxi162Scf00224g00092,
Peaxi162Scf00224g00118, Peaxi162Scf00224g00218, Peaxi162Scf00225g00095, Peaxi162Scf00226g00926, Peaxi162Scf00235g00821, Peaxi162Scf00241g00524, Peaxi162Scf00242g00025, Peaxi162Scf00244g01418, Peaxi162Scf00249g00064, Peaxi162Scf00252g00227, Peaxi162Scf00253g00327, Peaxi162Scf00257g00139, Peaxi162Scf00263g00522, Peaxi162Scf00266g00035, Peaxi162Scf00269g00034, Peaxi162Scf00271g00133, Peaxi162Scf00273g00033, Peaxi162Scf00274g00352, Peaxi162Scf00274g00617, Peaxi162Scf00274g00747, Peaxi162Scf00274g00748, Peaxi162Scf00274g00750, Peaxi162Scf00274g00835, Peaxi162Scf00282g00025, Peaxi162Scf00286g00119,
Peaxi162Scf00286g00528, Peaxi162Scf00286t00001, Peaxi162Scf00287g00151, Peaxi162Scf00287g00153, Peaxi162Scf00288g01016, Peaxi162Scf00295g00091, Peaxi162Scf00297g01024, Peaxi162Scf00299g00320, Peaxi162Scf00299g00717, Peaxi162Scf00299g00835, Peaxi162Scf00299g01125, Peaxi162Scf00299g01126, Peaxi162Scf00304g00011, Peaxi162Scf00304g01224, Peaxi162Scf00314g00033, Peaxi162Scf00314g00530, Peaxi162Scf00314g01028, Peaxi162Scf00316g00339, Peaxi162Scf00317g00115, Peaxi162Scf00318g00321, Peaxi162Scf00318g00811, Peaxi162Scf00319g00523, Peaxi162Scf00321g00036, Peaxi162Scf00321g00126, Peaxi162Scf00322g00039,
Peaxi162Scf00322g01116, Peaxi162Scf00324g00512, Peaxi162Scf00327g00122, Peaxi162Scf00328g00013, Peaxi162Scf00328g00820, Peaxi162Scf00329g00432, Peaxi162Scf00334g00121, Peaxi162Scf00344g00048, Peaxi162Scf00345g00027, Peaxi162Scf00345g00098, Peaxi162Scf00345g00816, Peaxi162Scf00347g00517, Peaxi162Scf00347g00822, Peaxi162Scf00347g00919, Peaxi162Scf00348g00053, Peaxi162Scf00348g00109, Peaxi162Scf00357g00217, Peaxi162Scf00357g00316, Peaxi162Scf00357g00730, Peaxi162Scf00359g01115, Peaxi162Scf00360t00061, Peaxi162Scf00361g00079, Peaxi162Scf00361g00312, Peaxi162Scf00362g00110, Peaxi162Scf00362g00143,
Peaxi162Scf00362g00315, Peaxi162Scf00362g01054, Peaxi162Scf00363g00412, Peaxi162Scf00365g00066, Peaxi162Scf00366g00066, Peaxi162Scf00366g00819, Peaxi162Scf00367g00073, Peaxi162Scf00371g00107, Peaxi162Scf00373t00083, Peaxi162Scf00375g01017, Peaxi162Scf00375g01018, Peaxi162Scf00377g00830, Peaxi162Scf00378g00520, Peaxi162Scf00379g00914, Peaxi162Scf00386g00814, Peaxi162Scf00389g00942, Peaxi162Scf00390g00043, Peaxi162Scf00393g00066, Peaxi162Scf00394g00813, Peaxi162Scf00395g00318, Peaxi162Scf00395t00074, Peaxi162Scf00398g00810, Peaxi162Scf00400g00512, Peaxi162Scf00401g00618, Peaxi162Scf00401g00830,
Peaxi162Scf00406g00236, Peaxi162Scf00412g00086, Peaxi162Scf00418g00095, Peaxi162Scf00420g00133, Peaxi162Scf00420g00248, Peaxi162Scf00420g00514, Peaxi162Scf00420g00545, Peaxi162Scf00420t00011, Peaxi162Scf00427g00311, Peaxi162Scf00428g00818, Peaxi162Scf00429g00715, Peaxi162Scf00434g00017, Peaxi162Scf00438g00617, Peaxi162Scf00444g00084, Peaxi162Scf00447g00052, Peaxi162Scf00450g10025, Peaxi162Scf00451g00821, Peaxi162Scf00455g00112, Peaxi162Scf00455g00139, Peaxi162Scf00459g00833, Peaxi162Scf00469g00010, Peaxi162Scf00469g00824, Peaxi162Scf00473g00120, Peaxi162Scf00474g00725, Peaxi162Scf00479g00310,
Peaxi162Scf00488g00923, Peaxi162Scf00493g00016, Peaxi162Scf00504g00001, Peaxi162Scf00505g00032, Peaxi162Scf00507g00007, Peaxi162Scf00519g00043, Peaxi162Scf00520g00715, Peaxi162Scf00526g00073, Peaxi162Scf00527g00037, Peaxi162Scf00532g00005, Peaxi162Scf00535g00015, Peaxi162Scf00535g00076, Peaxi162Scf00537g00078, Peaxi162Scf00538g00314, Peaxi162Scf00541g00328, Peaxi162Scf00544g00920, Peaxi162Scf00549g00028, Peaxi162Scf00550g00448, Peaxi162Scf00554g00038, Peaxi162Scf00565g00821, Peaxi162Scf00565g00827, Peaxi162Scf00569g00032, Peaxi162Scf00575g00058, Peaxi162Scf00584g00016, Peaxi162Scf00603g00110,
Peaxi162Scf00604g00003, Peaxi162Scf00618g00626, Peaxi162Scf00628g00053, Peaxi162Scf00629g00121, Peaxi162Scf00637g00111, Peaxi162Scf00647g00321, Peaxi162Scf00650g00312, Peaxi162Scf00658g00425, Peaxi162Scf00660g00046, Peaxi162Scf00664g00015, Peaxi162Scf00665g00319, Peaxi162Scf00675g00078, Peaxi162Scf00679g00411, Peaxi162Scf00683g00034, Peaxi162Scf00688g00363, Peaxi162Scf00689g00549, Peaxi162Scf00699g00417, Peaxi162Scf00699g00650, Peaxi162Scf00699g10015, Peaxi162Scf00700g00023, Peaxi162Scf00700g00533, Peaxi162Scf00705g00001, Peaxi162Scf00705g00114, Peaxi162Scf00708g00011, Peaxi162Scf00710g00537,
Peaxi162Scf00711g00530, Peaxi162Scf00714g00121, Peaxi162Scf00721g00003, Peaxi162Scf00721g00011, Peaxi162Scf00723g00041, Peaxi162Scf00725g00025, Peaxi162Scf00732g00134, Peaxi162Scf00732g00259, Peaxi162Scf00739g00324, Peaxi162Scf00741g00031, Peaxi162Scf00744g00356, Peaxi162Scf00750g00058, Peaxi162Scf00758g00018, Peaxi162Scf00760g00219, Peaxi162Scf00777g00009, Peaxi162Scf00779g00113, Peaxi162Scf00780g00013, Peaxi162Scf00786g00028, Peaxi162Scf00789g00212, Peaxi162Scf00791g00313, Peaxi162Scf00791g00428, Peaxi162Scf00793g00215, Peaxi162Scf00796g00120, Peaxi162Scf00797g00111, Peaxi162Scf00800g00054,
Peaxi162Scf00801g00310, Peaxi162Scf00802g00122, Peaxi162Scf00802g00212, Peaxi162Scf00803g00005, Peaxi162Scf00803g00534, Peaxi162Scf00815g00125, Peaxi162Scf00815g00314, Peaxi162Scf00817g00117, Peaxi162Scf00818g00216, Peaxi162Scf00824g00019, Peaxi162Scf00830g00048, Peaxi162Scf00830g00067, Peaxi162Scf00836g00322, Peaxi162Scf00845g00218, Peaxi162Scf00845g00232, Peaxi162Scf00853g00214, Peaxi162Scf00856g00014, Peaxi162Scf00858g00311, Peaxi162Scf00859g00028, Peaxi162Scf00859g00037, Peaxi162Scf00878g00015, Peaxi162Scf00878g00016, Peaxi162Scf00879g00018, Peaxi162Scf00908g00110, Peaxi162Scf00911g00004,
Peaxi162Scf00915g00025, Peaxi162Scf00921g00013, Peaxi162Scf00928g00232, Peaxi162Scf00932g00044, Peaxi162Scf00935g00006, Peaxi162Scf00939g00231, Peaxi162Scf00946g00021, Peaxi162Scf00972g00027, Peaxi162Scf00977g00002, Peaxi162Scf00992g00312, Peaxi162Scf00993g00326, Peaxi162Scf00994g00001, Peaxi162Scf01010g00215, Peaxi162Scf01018g00311, Peaxi162Scf01058g00149, Peaxi162Scf01064g00001, Peaxi162Scf01064g00222, Peaxi162Scf01064g00262, Peaxi162Scf01075g00113, Peaxi162Scf01089g00016, Peaxi162Scf01108g00331, Peaxi162Scf01131g00116, Peaxi162Scf01141g00013, Peaxi162Scf01149g00019, Peaxi162Scf01149g00034,
Peaxi162Scf01149g00312, Peaxi162Scf01157g00110, Peaxi162Scf01159g00027, Peaxi162Scf01176g00018, Peaxi162Scf01176g00132, Peaxi162Scf01216g00039, Peaxi162Scf01246g00012, Peaxi162Scf01285g00007, Peaxi162Scf01294g00123, Peaxi162Scf01316g00002, Peaxi162Scf01329g00017, Peaxi162Scf01333g00114, Peaxi162Scf01350g00012, Peaxi162Scf01363g00003, Peaxi162Scf01412g00013, Peaxi162Scf01413g00019, Peaxi162Scf01434g00013, Peaxi162Scf01468g00004, Peaxi162Scf01526g00019, Peaxi162Scf01574g00026, Peaxi162Scf01626g00015, Peaxi162Scf01626g00017, Peaxi162Scf01719g00013, Peaxi162Scf01853g00014, Peaxi162Scf01967t00001,
Peaxi162Scf01972g00025, Peaxi162Scf02148g00023, Peaxi162Scf02936g00001, Peaxi162Scf03028g00023, Peaxi162Scf03271g00006, Peaxi162Scf04054g00001, Peaxi162Scf13660g00002

Regulon: Peaxi162Scf00121g00018 targets
